Cnn3
Organism: Rattus norvegicus (translated from human by orthology)
Evidence: text mining, prediction, high-throughput screens or automatic expansion of pathway diagrams; not curated as such by hand
Identifier: P37397
Protein name: Calponin-3

Text-mined or predicted regulation:
Transcription factors without a cited paper, each regulates transcription of Cnn3: A0A8I5ZMQ8, E2f4, Foxa1, Gata2, Hnf4a, Mitf, Tfap2c [PAZAR, DoRothEA confidence D]; Sp4 [ReMap, DoRothEA confidence D]